AMP biosynthesis via de novo pathway in Acetobacter ascendens

Class: Purine metabolism. Proteins placed by automatic annotation (unreviewed entries).

Sub-pathway: AMP from IMP
Step 1 of 2: adenylosuccinate synthase (EC 6.3.4.4). Genes: purA (A4S02_11015, A0A1D8QY05)
  IMP + L-aspartate + GTP = N(6)-(1,2-dicarboxyethyl)-AMP + GDP + phosphate + 2 H(+) [RHEA:15753]
Step 2 of 2: adenylosuccinate lyase (EC 4.3.2.2). Genes: A4S02_04005 (A0A1D8QUP6)
  (2S)-2-[5-amino-1-(5-phospho-beta-D-ribosyl)imidazole-4-carboxamido]succinate = 5-amino-1-(5-phospho-beta-D-ribosyl)imidazole-4-carboxamide + fumarate [RHEA:23920]
  N(6)-(1,2-dicarboxyethyl)-AMP = fumarate + AMP [RHEA:16853]
